Organism: Sorghum bicolor
Source: MapMan bin assignment (PLAZA 5.0)

Genes assigned to this bin (1):
- LOC8055887 (uncharacterized LOC8055887)

MapMan bin: RNA biosynthesis > RNA polymerase II-dependent transcription > transcription termination > helicase (SEN1)
Identifier: 15.3.6.1
Parent bin: RNA biosynthesis > RNA polymerase II-dependent transcription > transcription termination
